# Sphingolipid signaling pathway - Cricetulus griseus (Chinese hamster)
KEGG pathway cge04071
Organism: Cricetulus griseus (Chinese hamster) (Eukaryotes > Animals > Mammals > Rodents)
Derived from the reference map by orthology, which does not show that the pathway is active here.
Class: Environmental Information Processing > Signal transduction

Sphingomyelin (SM) and its metabolic products are now known to have second messenger functions in a variety of cellular signaling pathways. Particularly, the sphingolipid metabolites, ceramide (Cer) and sphingosine-1-phosphate (S1P), have emerged as a new class of potent bioactive molecules. Ceramide can be generated de novo or by hydrolysis of membrane sphingomyelin by sphingomyelinase (SMase). Ceramide is subsequently metabolized by ceramidase to generate sphingosine (Sph) which in turn produces S1P through phosphorylation by sphingosine kinases 1 and 2 (SphK1, 2). Both ceramide and S1P regulate cellular responses to stress, with generally opposing effects. S1P functions as a growth and survival factor, acting as a ligand for a family of G protein-coupled receptors, whereas ceramide activates intrinsic and extrinsic apoptotic pathways through receptor-independent mechanisms.

Interactions and regulation (reference wiring, genes placed by orthology)
* Key: -> activation, -| inhibition, => induced expression, =| repressed expression, --- binding, -+- dissociation, ..> indirect effect, -/- lost interaction, ... state change.
* Tnf -> Tnfrsf1a
* Tnfrsf1a -> Nsmaf; Tradd
* Tradd -> Traf2
* Traf2 -> Sphk1/Sphk2 (indirect effect)
* Nsmaf -> Smpd2
* Peroxynitrite -> Smpd1 (indirect effect)
* Adenosine -> Adora1 group (Adora1, Adora3, Bdkrb2, Oprd1)
* Adora1 group -> Gnai2/Gnai1/Gnai3
* Gnai2/Gnai1/Gnai3 -> Plcb1 group (Plcb1, Plcb3, Plcb2, Plcb4)
* Plcb1 group -> Prkce (indirect effect)
* Prkce -> Sphk1/Sphk2
* Fcer1a/Ms4a2/Fcer1g --- Fyn
* Fyn -> Gab2
* Gab2 -> Pik3ca group (Pik3ca, Pik3cb, Pik3cd, Pik3r1, Pik3r2, 100774067 [PIK3R1_2_3])
* Pik3ca group -> Phosphatidylinositol-3,4,5-trisphosphate
* Phosphatidylinositol-3,4,5-trisphosphate -> Pld1/Pld2
* Pld1/Pld2 -> Sphk1/Sphk2
* N-Acylsphingosine -> Ctsd; Map3k5; 100756860 [PRKCZ]; Ppp2cb group (Ppp2cb, Ppp2ca, Ppp2r1b, Ppp2r1a, Ppp2r2c, Ppp2r2a, Ppp2r2b, Ppp2r3c, Ppp2r3a, Ppp2r5c, Ppp2r5b, Ppp2r5e, Ppp2r5a, Ppp2r5d, 103164195 [PPP2C], 100774343 [PPP2R2], 100759774 [PPP2R3], 113837435 [PPP2R3], 100753076 [PPP2R5])
* Map3k5 -> Mapk9/Mapk8/100754361 [JNK]; Mapk14 group (Mapk14, Mapk12, Mapk11, Mapk13)
* Mapk14 group -> Bax (indirect effect)
* Mapk14 group -| Akt3/Akt2/Akt1
* Akt3/Akt2/Akt1 -> Bcl2
* Bcl2 --- Tp53
* Mapk9/Mapk8/100754361 [JNK] -> Bax (indirect effect)
* Ctsd -> Bid (indirect effect)
* Bid -> Bax
* 100756860 [PRKCZ] -| Akt3/Akt2/Akt1
* Ppp2cb group -| Akt3/Akt2/Akt1; Bcl2 (dephosphorylation)
* Kng1 -> Adora1 group
* Mapk3/Mapk1 -> Sphk1/Sphk2
* Sphingosine 1-phosphate -> S1pr1; S1pr2; S1pr3; S1pr4; S1pr5
* S1pr2 -> Gnai2/Gnai1/Gnai3; Gnaq; Gna12/Gna13
* Gnai2/Gnai1/Gnai3 -> Hras group (Hras, Kras, Nras, 100771078 [KRAS], 113837633 [KRAS], 113837935 [KRAS], 113837956 [KRAS], 113837960 [KRAS], 113838098 [KRAS], 113838146 [KRAS], 113838228 [KRAS], 113838326 [KRAS], 113838417 [KRAS], 113838488 [KRAS], 113838583 [KRAS], 113838653 [KRAS], 113838676 [KRAS], 113838679 [KRAS], 113838692 [KRAS], 113838722 [KRAS], 113838746 [KRAS], 113838796 [KRAS], 113838818 [KRAS], 113838871 [KRAS], 113838872 [KRAS], 113838876 [KRAS], 113838892 [KRAS], 113838898 [KRAS], 113838914 [KRAS], 113838921 [KRAS], 113838942 [KRAS], 113838943 [KRAS], 113839007 [KRAS], 113839011 [KRAS], 113839127 [KRAS], 118239746 [KRAS], 118239767 [KRAS], 118239768 [KRAS], 118239770 [KRAS], 118239801 [KRAS], 118239825 [KRAS]); Pik3ca group
* Hras group -> Raf1
* Raf1 -> Map2k1 group (Map2k1, Map2k2, 103158537 [MAP2K1], 113835540 [MAP2K1]) (phosphorylation)
* Map2k1 group -> Mapk3/Mapk1 (phosphorylation)
* Pik3ca group -> Rac1 group (Rac1, Rac3, 113837706 [RAC1], 100767225 [RAC2])
* Phosphatidylinositol-3,4,5-trisphosphate -> Pdpk1
* Pdpk1 -> Akt3/Akt2/Akt1
* Akt3/Akt2/Akt1 -> Nos3 (phosphorylation)
* Nos3 -> Nitric oxide
* Plcb1 group -> D-myo-Inositol 1,4,5-trisphosphate; Diacylglycerol
* Diacylglycerol -> Prkca/Prkcb/Prkcg
* Gnaq -> Plcb1 group
* Gna12/Gna13 -> Rhoa/100757042 [RHOA]
* Rhoa/100757042 [RHOA] -> Rock1/Rock2
* Rock1/Rock2 -> Pten; Nfkb1/Rela
* S1pr1 -> Gnai2/Gnai1/Gnai3
* S1pr5 -> Gnai2/Gnai1/Gnai3; Gna12/Gna13
* S1pr3 -> Gnai2/Gnai1/Gnai3; Gnaq; Gna12/Gna13
* S1pr4 -> Gnai2/Gnai1/Gnai3; Gna12/Gna13

Genes
* Sptlc1 (100689326): serine palmitoyltransferase 1 [K00654; EC 2.3.1.50]
* Sptlc2 (100689415): serine palmitoyltransferase 2 [K00654; EC 2.3.1.50]
* Sptlc3 (100770263): serine palmitoyltransferase 3 [K00654; EC 2.3.1.50]
* Pik3ca (100689251): phosphatidylinositol 4,5-bisphosphate 3-kinase catalytic subunit alpha isoform isoform X1 [K00922; EC 2.7.1.153]
* Pik3cb (100689252): phosphatidylinositol 4,5-bisphosphate 3-kinase catalytic subunit beta isoform isoform X2 [K00922; EC 2.7.1.153]
* Pik3cd (100769225): phosphatidylinositol 4,5-bisphosphate 3-kinase catalytic subunit delta isoform isoform X2 [K00922; EC 2.7.1.153]
* Pten (100764294): phosphatidylinositol 3,4,5-trisphosphate 3-phosphatase and dual-specificity protein phosphatase PTEN isoform X3 [K01110; EC 3.1.3.16, 3.1.3.48, 3.1.3.67]
* Pld1 (100689404): phospholipase D1 [K01115; EC 3.1.4.4]
* Pld2 (100752582): phospholipase D2 isoform X4 [K01115; EC 3.1.4.4]
* Ctsd (100766628): cathepsin D [K01379; EC 3.4.23.5]
* Acer2 (100758912): alkaline ceramidase 2 [K01441; EC 3.5.1.23]
* Acer1 (100773997): alkaline ceramidase 1 isoform X2 [K01441; EC 3.5.1.23]
* Sgpl1 (100761441): sphingosine-1-phosphate lyase 1 isoform X1 [K01634; EC 4.1.2.27]
* Bax (100689032): apoptosis regulator BAX [K02159]
* Bcl2 (100774873): apoptosis regulator Bcl-2 isoform X3 [K02161]
* Nfkb1 (100770607): nuclear factor NF-kappa-B p105 subunit isoform X3 [K02580]
* Pik3r1 (100750761): phosphatidylinositol 3-kinase regulatory subunit alpha isoform X1 [K02649]
* Pik3r2 (100771181): phosphatidylinositol 3-kinase regulatory subunit beta isoform X2 [K02649]
* 100774067: phosphatidylinositol 3-kinase regulatory subunit gamma isoform X1 [K02649]
* Prkca (100766006): protein kinase C alpha type isoform X2 [K02677; EC 2.7.11.13]
* Hras (100773737): GTPase HRas isoform X2 [K02833]
* Tnf (100764780): tumor necrosis factor isoform X1 [K03156]
* Tnfrsf1a (100765017): tumor necrosis factor receptor superfamily member 1A isoform X2 [K03158]
* Tradd (100758679): tumor necrosis factor receptor type 1-associated DEATH domain protein [K03171]
* Traf2 (100762099): TNF receptor-associated factor 2 isoform X1 [K03173; EC 2.3.2.27]
* Ppp2r1b (100771272): serine/threonine-protein phosphatase 2A 65 kDa regulatory subunit A beta isoform isoform X2 [K03456]
* Ppp2r1a (100773447): serine/threonine-protein phosphatase 2A 65 kDa regulatory subunit A alpha isoform isoform X2 [K03456]
* Kng1 (100764285): kininogen-1 isoform X1 [K03898]
* Bdkrb2 (100759615): B2 bradykinin receptor [K03916]
* Oprd1 (100762884): delta-type opioid receptor isoform X2 [K04213]
* Adora1 (100751346): adenosine receptor A1 [K04265]
* Adora3 (100755732): adenosine receptor A3 isoform X1 [K04268]
* S1pr1 (100689198): sphingosine 1-phosphate receptor 1 [K04288]
* S1pr3 (100689182): sphingosine 1-phosphate receptor 3 [K04290]
* S1pr2 (100689183): sphingosine 1-phosphate receptor 2 [K04292]
* S1pr4 (100770166): sphingosine 1-phosphate receptor 4 [K04293]
* S1pr5 (100689184): sphingosine 1-phosphate receptor 5 [K04295]
* Gna12 (100760944): guanine nucleotide-binding protein subunit alpha-12 isoform X3 [K04346]
* Ppp2r2c (100750924): protein phosphatase 2, regulatory subunit B, gamma isoform X2 [K04354]
* Ppp2r2a (100758873): serine/threonine-protein phosphatase 2A 55 kDa regulatory subunit B alpha isoform isoform X2 [K04354]
* Ppp2r2b (100763205): serine/threonine-protein phosphatase 2A 55 kDa regulatory subunit B beta isoform isoform X3 [K04354]
* 100774343: serine/threonine-protein phosphatase 2A 55 kDa regulatory subunit B delta isoform isoform X5 [K04354]
* Raf1 (100769018): RAF proto-oncogene serine/threonine-protein kinase [K04366; EC 2.7.11.1]
* Map2k1 (100689403): dual specificity mitogen-activated protein kinase kinase 1 [K04368; EC 2.7.12.2]
* 103158537: Unknown dual specificity mitogen-activated protein kinase kinase 1-like isoform X2 [K04368; EC 2.7.12.2]
* 113835540: dual specificity mitogen-activated protein kinase kinase 1-like isoform X1 [K04368; EC 2.7.12.2]
* Map2k2 (100774204): dual specificity mitogen-activated protein kinase kinase 2 isoform X2 [K04369; EC 2.7.12.2]
* Mapk3 (100753149): mitogen-activated protein kinase 3 isoform X2 [K04371; EC 2.7.11.24]
* Mapk1 (100759514): mitogen-activated protein kinase 1 isoform X2 [K04371; EC 2.7.11.24]
* Ppp2cb (100757400): serine/threonine-protein phosphatase 2A catalytic subunit beta isoform isoform X2 [K04382; EC 3.1.3.16]
* 103164195: serine/threonine-protein phosphatase 2A catalytic subunit alpha isoform isoform X2 [K04382; EC 3.1.3.16]
* Ppp2ca (118237628): serine/threonine-protein phosphatase 2A catalytic subunit alpha isoform isoform X2 [K04382; EC 3.1.3.16]
* Rac1 (100756792): ras-related C3 botulinum toxin substrate 1 isoform X1 [K04392]
* 113837706: ras-related C3 botulinum toxin substrate 1-like [K04392]
* Map3k5 (100752376): mitogen-activated protein kinase kinase kinase 5 isoform X2 [K04426; EC 2.7.11.25]
* 100754361: mitogen-activated protein kinase 10 isoform X5 [K04440; EC 2.7.11.24]
* Mapk9 (100764964): mitogen-activated protein kinase 9 isoform X1 [K04440; EC 2.7.11.24]
* Mapk8 (100771734): mitogen-activated protein kinase 8 isoform X1 [K04440; EC 2.7.11.24]
* Mapk14 (100689104): mitogen-activated protein kinase 14 isoform X3 [K04441; EC 2.7.11.24]
* Mapk12 (100754042): mitogen-activated protein kinase 12 isoform X1 [K04441; EC 2.7.11.24]
* Mapk11 (100759172): mitogen-activated protein kinase 11 isoform X2 [K04441; EC 2.7.11.24]
* Mapk13 (100763519): mitogen-activated protein kinase 13 isoform X2 [K04441; EC 2.7.11.24]
* Tp53 (100682525): cellular tumor antigen p53 [K04451]
* Akt3 (100752454): RAC-gamma serine/threonine-protein kinase [K04456; EC 2.7.11.1]
* Akt2 (100768351): RAC-beta serine/threonine-protein kinase isoform X2 [K04456; EC 2.7.11.1]
* Akt1 (100769460): RAC-alpha serine/threonine-protein kinase isoform X2 [K04456; EC 2.7.11.1]
* 100757042: transforming protein RhoA isoform X1 [K04513]
* Rhoa (100762797): transforming protein RhoA [K04513]
* Rock1 (100770074): rho-associated protein kinase 1 isoform X3 [K04514; EC 2.7.11.39]
* Gnai2 (100689068): guanine nucleotide-binding protein G(i) subunit alpha-2 [K04630]
* Gnai1 (100689070): guanine nucleotide-binding protein G(i) subunit alpha-1 [K04630]
* Gnai3 (100689072): guanine nucleotide-binding protein G(i) subunit alpha [K04630]
* Gnaq (100689066): guanine nucleotide-binding protein G(q) subunit alpha [K04634]
* Gna13 (100689071): guanine nucleotide-binding protein subunit alpha-13 [K04639]
* Cers1 (100765511): ceramide synthase 1 isoform X2 [K04710; EC 2.3.1.299]
* Degs1 (100753569): sphingolipid delta(4)-desaturase DES1 isoform X2 [K04712; EC 1.14.19.17, 1.14.18.5]
* 100758876: sphingolipid delta(4)-desaturase DES1 [K04712; EC 1.14.19.17, 1.14.18.5]
* 100760423: sphingolipid delta(4)-desaturase DES1 isoform X2 [K04712; EC 1.14.19.17, 1.14.18.5]
* Degs2 (100771298): sphingolipid delta(4)-desaturase/C4-monooxygenase DES2 [K04712; EC 1.14.19.17, 1.14.18.5]
* Sgms2 (100760913): phosphatidylcholine:ceramide cholinephosphotransferase 2 isoform X1 [K04714; EC 2.7.8.27, 2.7.8.48, 3.1.4.62]
* Sgms1 (100766719): phosphatidylcholine:ceramide cholinephosphotransferase 1 [K04714; EC 2.7.8.27, 2.7.8.48, 3.1.4.62]
* Sgpp1 (100766871): sphingosine-1-phosphate phosphatase 1 isoform X2 [K04716; EC 3.1.3.114]
* Sgpp2 (100760822): sphingosine-1-phosphate phosphatase 2 isoform X2 [K04717; EC 3.1.3.114]
* Sphk1 (100762053): sphingosine kinase 1 isoform X1 [K04718; EC 2.7.1.91]
* Sphk2 (100774790): sphingosine kinase 2 isoform X2 [K04718; EC 2.7.1.91]
* Bid (100754606): BH3-interacting domain death agonist [K04726]
* Rela (100763542): transcription factor p65 isoform X4 [K04735]
* Abcc1 (100689208): multidrug resistance-associated protein 1 isoform X2 [K05665; EC 7.6.2.3]
* Fyn (100772355): tyrosine-protein kinase Fyn isoform X2 [K05703; EC 2.7.10.2]
* Plcb1 (100751979): 1-phosphatidylinositol 4,5-bisphosphate phosphodiesterase beta-1 isoform X2 [K05858; EC 3.1.4.11]
* Plcb3 (100760134): 1-phosphatidylinositol 4,5-bisphosphate phosphodiesterase beta-3 isoform X2 [K05858; EC 3.1.4.11]
* Plcb2 (100760731): 1-phosphatidylinositol 4,5-bisphosphate phosphodiesterase beta-2 [K05858; EC 3.1.4.11]
* Plcb4 (100770957): 1-phosphatidylinositol 4,5-bisphosphate phosphodiesterase beta-4 isoform X1 [K05858; EC 3.1.4.11]
* Pdpk1 (100772477): 3-phosphoinositide-dependent protein kinase 1 isoform X2 [K06276; EC 2.7.11.1]
* Kras (100763178): GTPase KRas isoform X4 [K07827]
* 100771078: Unknown GTPase KRas-like isoform X2 [K07827]
* 113837633: Unknown GTPase KRas-like isoform X1 [K07827]
* 113837935: Unknown GTPase KRas-like isoform X2 [K07827]
* 113837956: Unknown GTPase KRas-like [K07827]
* 113837960: Unknown GTPase KRas-like [K07827]
* 113838098: Unknown GTPase KRas-like [K07827]
* 113838146: Unknown GTPase KRas-like isoform X1 [K07827]
* 113838228: Unknown GTPase KRas-like isoform X1 [K07827]
* 113838326: Unknown GTPase KRas-like [K07827]
* 113838417: Unknown GTPase KRas-like isoform X1 [K07827]
* 113838488: Unknown GTPase KRas-like [K07827]
* 113838583: Unknown GTPase KRas-like isoform X1 [K07827]
* 113838653: Unknown GTPase KRas-like isoform X2 [K07827]
* 113838676: Unknown GTPase KRas-like [K07827]
* 113838679: Unknown GTPase KRas-like isoform X1 [K07827]
* 113838692: Unknown GTPase KRas-like [K07827]
* 113838722: Unknown GTPase KRas-like isoform X1 [K07827]
* 113838746: Unknown GTPase KRas-like [K07827]
* 113838796: Unknown GTPase KRas-like isoform X1 [K07827]
* 113838818: Unknown GTPase KRas-like [K07827]
* 113838871: Unknown GTPase KRas-like [K07827]
* 113838872: Unknown GTPase KRas-like [K07827]
* 113838876: Unknown GTPase KRas-like [K07827]
* 113838892: Unknown GTPase KRas-like [K07827]
* 113838898: Unknown GTPase KRas-like [K07827]
* 113838914: Unknown GTPase KRas-like [K07827]
* 113838921: Unknown GTPase KRas-like [K07827]
* 113838942: Unknown GTPase KRas-like isoform X1 [K07827]
* 113838943: Unknown GTPase KRas-like isoform X1 [K07827]
* 113839007: Unknown GTPase HRas-like isoform X1 [K07827]
* 113839011: Unknown GTPase KRas-like [K07827]
* 113839127: Unknown GTPase KRas-like [K07827]
* 118239746: Unknown GTPase KRas-like isoform X1 [K07827]
* 118239767: Unknown GTPase KRas-like isoform X1 [K07827]
* 118239768: Unknown GTPase KRas-like [K07827]
* 118239770: Unknown GTPase KRas-like [K07827]
* 118239801: Unknown GTPase KRas-like [K07827]
* 118239825: Unknown GTPase KRas-like isoform X1 [K07827]
* Nras (100757614): GTPase NRas [K07828]
* 100767225: ras-related C3 botulinum toxin substrate 2 isoform X2 [K07860]
* Rac3 (100757479): ras-related C3 botulinum toxin substrate 3 isoform X2 [K07861]
* Fcer1g (100768356): high affinity immunoglobulin epsilon receptor subunit gamma [K07983]
* Fcer1a (100756823): high affinity immunoglobulin epsilon receptor subunit alpha [K08089]
* Ms4a2 (100765095): high affinity immunoglobulin epsilon receptor subunit beta isoform X1 [K08090]
* Gab2 (100771626): GRB2-associated-binding protein 2 isoform X3 [K08091]
* Ppp2r3c (100752573): serine/threonine-protein phosphatase 2A regulatory subunit B'' subunit gamma isoform X1 [K11583]
* 100759774: LOW QUALITY PROTEIN: serine/threonine-protein phosphatase 2A regulatory subunit B'' subunit gamma-like [K11583]
* Ppp2r3a (100760513): serine/threonine-protein phosphatase 2A regulatory subunit B'' subunit alpha isoform X1 [K11583]
* 113837435: serine/threonine-protein phosphatase 2A regulatory subunit B'' subunit delta-like isoform X1 [K11583]
* 100753076: LOW QUALITY PROTEIN: serine/threonine-protein phosphatase 2A 56 kDa regulatory subunit gamma isoform-like [K11584]
* Ppp2r5c (100754775): serine/threonine-protein phosphatase 2A 56 kDa regulatory subunit gamma isoform isoform X7 [K11584]
* Ppp2r5b (100758888): serine/threonine-protein phosphatase 2A 56 kDa regulatory subunit beta isoform [K11584]
* Ppp2r5e (100762509): serine/threonine-protein phosphatase 2A 56 kDa regulatory subunit epsilon isoform isoform X1 [K11584]
* Ppp2r5a (100764403): serine/threonine-protein phosphatase 2A 56 kDa regulatory subunit alpha isoform isoform X4 [K11584]
* Ppp2r5d (100769874): serine/threonine-protein phosphatase 2A 56 kDa regulatory subunit delta isoform [K11584]
* Asah1 (100771068): acid ceramidase isoform X2 [K12348; EC 3.5.1.23]
* Smpd1 (100760557): sphingomyelin phosphodiesterase [K12350; EC 3.1.4.12]
* Smpd2 (100771550): sphingomyelin phosphodiesterase 2 [K12351; EC 3.1.4.12]
* Nos3 (100769961): nitric oxide synthase, endothelial isoform X3 [K13242; EC 1.14.13.39]
* Rock2 (100767265): rho-associated protein kinase 2 isoform X2 [K17388; EC 2.7.11.39]
* Prkce (100763552): protein kinase C epsilon type [K18050; EC 2.7.11.13]
* 100756860: protein kinase C zeta type isoform X2 [K18952; EC 2.7.11.13]
* Nsmaf (100755374): protein FAN isoform X2 [K18953]
* Prkcb (100760922): protein kinase C beta type isoform X2 [K19662; EC 2.7.11.13]
* Prkcg (100762950): protein kinase C gamma type isoform X2 [K19663; EC 2.7.11.13]
* Cers6 (100761613): ceramide synthase 6 isoform X1 [K23727; EC 2.3.1.291]
* Cers5 (100774213): ceramide synthase 5 isoform X3 [K23727; EC 2.3.1.291]
* Cers4 (100758196): ceramide synthase 4 [K24621; EC 2.3.1.297]
* Cers2 (100765986): ceramide synthase 2 isoform X1 [K24621; EC 2.3.1.297]
* Cers3 (100770521): ceramide synthase 3 [K24622; EC 2.3.1.297, 2.3.1.298]
* Sptssb (100756147): serine palmitoyltransferase small subunit B [K26384]
* 113835711: serine palmitoyltransferase small subunit A [K26384]
